L-methionine biosynthesis via salvage pathway in Tabrizicola piscis

Class: Amino-acid biosynthesis. Proteins placed by automatic annotation (unreviewed entries).

Sub-pathway: S-methyl-5-thio-alpha-D-ribose 1-phosphate from S-methyl-5'-thioadenosine (phosphorylase route)
Step 1 of 1: S-methyl-5'-thioadenosine phosphorylase (EC 2.4.2.28). Genes: mtnP (EI545_03780, A0A3S8U356)
  S-methyl-5'-thioadenosine + phosphate = 5-(methylsulfanyl)-alpha-D-ribose 1-phosphate + adenine [RHEA:11852]

Sub-pathway: L-methionine from S-methyl-5-thio-alpha-D-ribose 1-phosphate
Step 1 of 6: S-methyl-5-thioribose-1-phosphate isomerase (EC 5.3.1.23). Genes: mtnA (EI545_10025, A0A3S8U6J4)
  5-(methylsulfanyl)-alpha-D-ribose 1-phosphate = 5-(methylsulfanyl)-D-ribulose 1-phosphate [RHEA:19989]
  5-deoxy-alpha-D-ribose 1-phosphate = 5-deoxy-D-ribulose 1-phosphate [RHEA:61296]
